Peptidoglycan biosynthesis - Gemmata sp. SH-PL17
KEGG pathway ges00550
Organism: Gemmata sp. SH-PL17 (Prokaryotes > Bacteria > Planctomycetota > Gemmata)
The steps and any description are KEGG's general ones. This genome's genes are matched to them by orthology.
Class: Metabolism > Glycan biosynthesis and metabolism

Peptidoglycan is a macromolecule made of long aminosugar strands cross-linked by short peptides. It forms the cell wall in bacteria surrounding the cytoplasmic membrane. The glycan strands are typically comprised of repeating N-acetylglucosamine (GlcNAc) and N-acetylmuramic acid (MurNAc) disaccharides. Each MurNAc is linked to a peptide of three to five amino acid residues. Disaccharide subunits are first assembled on the cytoplasmic side of the bacterial membrane on a polyisoprenoid anchor (lipid I and II). Polymerization of disaccharide subunits by transglycosylases and cross-linking of glycan strands by transpeptidases occur on the other side of the membrane. Bacterial cell wall biosynthesis inhibitors form a major class of antibiotics.

Reactions:
  UDP-N-acetyl-3-(1-carboxyvinyl)-D-glucosamine => UDP-N-acetylmuramate. UDP-N-acetylmuramate + NAD+ <=> UDP-N-acetyl-3-(1-carboxyvinyl)-D-glucosamine + NADH + H+ (R03191, EC 1.3.1.98). Catalysed by UDP-N-acetylmuramate dehydrogenase: murB (VT84_22910).
  UDP-N-acetyl-3-(1-carboxyvinyl)-D-glucosamine => UDP-N-acetylmuramate. UDP-N-acetylmuramate + NADP+ <=> UDP-N-acetyl-3-(1-carboxyvinyl)-D-glucosamine + NADPH + H+ (R03192, EC 1.3.1.98). Catalysed by UDP-N-acetylmuramate dehydrogenase: murB.
  D-Alanine <=> D-Alanyl-D-alanine. ATP + 2 D-Alanine <=> ADP + Orthophosphate + D-Alanyl-D-alanine (R01150, EC 6.3.2.4). Catalysed by D-alanine-D-alanine ligase: ddl_2 (VT84_21805), ddl_1 (VT84_18260).
  trans,trans-Farnesyl diphosphate => di-trans,poly-cis-Undecaprenyl diphosphate. trans,trans-Farnesyl diphosphate + 8 Isopentenyl diphosphate <=> di-trans,poly-cis-Undecaprenyl diphosphate + 8 Diphosphate (R06447, EC 2.5.1.31). Catalysed by undecaprenyl diphosphate synthase: uppS (VT84_25015).
  di-trans,poly-cis-Undecaprenyl diphosphate => di-trans,poly-cis-Undecaprenyl phosphate. di-trans,poly-cis-Undecaprenyl diphosphate + H2O <=> di-trans,poly-cis-Undecaprenyl phosphate + Orthophosphate (R05627, EC 3.6.1.27). Catalysed by undecaprenyl-diphosphatase: uppP (VT84_38360).

Other genes on the map:
  dacB (VT84_26935): D-alanyl-D-alanine carboxypeptidase DacB precursor [K07258; EC 3.4.16.4]
  dac (VT84_25035): D-alanyl-D-alanine carboxypeptidase precursor [K07259; EC 3.4.16.4, 3.4.21.-]
  estB_4 (VT84_34075): Esterase EstB [K21469; EC 3.4.16.4]
